L-methionine biosynthesis via de novo pathway in Salicibibacter halophilus

Class: Amino-acid biosynthesis. Proteins placed by automatic annotation (unreviewed entries).

Sub-pathway: L-homoserine from L-aspartate
Step 1 of 3: aspartate kinase (EC 2.7.2.4). Genes: dapG (EPH95_02600, A0A514LEB9), EPH95_05050 (A0A514LGF6)
  L-aspartate + ATP = 4-phospho-L-aspartate + ADP [RHEA:23776]
Step 2 of 3: aspartate-semialdehyde dehydrogenase (EC 1.2.1.11). Genes: asd (EPH95_02605, A0A514LEC1)
  L-aspartate 4-semialdehyde + phosphate + NADP(+) = 4-phospho-L-aspartate + NADPH + H(+) [RHEA:24284]
Step 3 of 3: homoserine dehydrogenase (EC 1.1.1.3). Genes: EPH95_01500 (A0A514LFJ1), EPH95_09095 (A0A514LMN6)
  L-homoserine + NADP(+) = L-aspartate 4-semialdehyde + NADPH + H(+) [RHEA:15761]

Sub-pathway: L-methionine from L-homocysteine (MetE route)
Step 1 of 1: 5-methyltetrahydropteroyltriglutamate--homocysteine S-methyltransferase (EC 2.1.1.14). Genes: metE (EPH95_11345, A0A514LK92)
  5-methyltetrahydropteroyltri-L-glutamate + L-homocysteine = tetrahydropteroyltri-L-glutamate + L-methionine [RHEA:21196]

Sub-pathway: O-acetyl-L-homoserine from L-homoserine
Step 1 of 1: homoserine O-acetyltransferase (EC 2.3.1.31). Genes: metA (EPH95_02125, A0A514LE53)
  L-homoserine + acetyl-CoA = O-acetyl-L-homoserine + CoA [RHEA:13701]
